MapMan bin: Carbohydrate metabolism > sucrose metabolism > degradation > invertase activities > acid beta-fructofuranosidase (VIN)
Species: Carpinus fangiana
Database: MapMan bin assignment (PLAZA 5.0)
Identifier: 3.1.4.1.2
Parent bin: Carbohydrate metabolism > sucrose metabolism > degradation > invertase activities

Genes assigned to this bin (2):
- Cfa013041
- Cfa008188
